# HRG
Organism: Canis lupus familiaris

Receptors in cell-cell communication lists:
1. FCGR1A: listed by ConnectomeDB2025; inferred from the human pair; PMID 10421785
2. SDC2: listed by ConnectomeDB2025; inferred from the human pair; PMID 7524669